Ligand: TIMP1
Organism: Equus caballus
Protein name: Metalloproteinase inhibitor 1

Receptors in cell-cell communication lists:
CD63: listed by ConnectomeDB2025; inferred from the human pair; PMID 16917503
CD74: listed by ConnectomeDB2025; inferred from the human pair; PMID 34391782
ITGB1: listed by ConnectomeDB2025; inferred from the human pair; PMID 16917503
LRP1: listed by ConnectomeDB2025; inferred from the human pair; PMID 11279011, 32702237